Pathway: Fanconi anemia pathway - Moschus berezovskii (Chinese forest musk deer)
KEGG pathway mbez03460
Organism: Moschus berezovskii (Chinese forest musk deer) (Eukaryotes > Animals > Mammals > Artiodactyla)
Derived from the reference map by orthology, which does not show that the pathway is active here.
Class: Genetic Information Processing > Replication and repair

Interactions and regulation (reference wiring, genes placed by orthology):
  The complex of ATRIP + ATR phosphorylates FANCM, FANCA, FANCG and FANCI.
  FANCM binds FAAP24 and CENPS/CENPX.
  FAAP24 binds TELO2.
  TELO2 activates ATR.
  ATR phosphorylates BRCA1.
  The complex of USP1 + WDR48 inhibits FANCL.
  The complex of FANCM + FANCG + FANCL + FAAP100 + FANCA + FANCB + UBE2T + CENPS/CENPX + FANCC + FAAP24 + HES1 + FANCE + FANCF ubiquitinates FANCI and FANCD2.
  FANCD2 activates BRCA2 and FAN1.
  BRCA2 activates RAD51.
  FAN1 activates the complex of MLH1 + PMS2.
  The complex of BLM/129537861 [BLM] + RMI1/129554057 [RMI1] + RMI2/129559273 [RMI2] + TOP3B/TOP3A binds FANCM and RPA1 group (RPA1, RPA2, RPA3, RPA4).
  BRIP1 binds the complex of PALB2 + BRCA2.
  BRIP1 activates the complex of MLH1 + PMS2.
  The complex of PALB2 + BRCA2 activates RAD51C.

Genes:
  REV3L (129560710): DNA polymerase zeta catalytic subunit isoform X1 [K02350; EC 2.7.7.7]
  TOP3B (129542453): DNA topoisomerase 3-beta-1 [K03165; EC 5.6.2.1]
  TOP3A (129544212): DNA topoisomerase 3-alpha isoform X1 [K03165; EC 5.6.2.1]
  POLH (129543684): DNA polymerase eta isoform X1 [K03509; EC 2.7.7.7]
  POLI (129549862): DNA polymerase iota isoform X1 [K03510; EC 2.7.7.7]
  POLK (129562835): DNA polymerase kappa isoform X1 [K03511; EC 2.7.7.7]
  REV1 (129539757): DNA repair protein REV1 isoform X1 [K03515; EC 2.7.7.-]
  RAD51 (129562781): DNA repair protein RAD51 homolog 1 [K04482]
  HES1 (129544299): transcription factor HES-1 isoform X1 [K06054]
  ATR (129546928): serine/threonine-protein kinase ATR [K06640; EC 2.7.11.1]
  RPA1 (129541461): replication protein A 70 kDa DNA-binding subunit [K07466]
  MLH1 (129548157): DNA mismatch repair protein Mlh1 [K08734]
  BRCA2 (129556342): breast cancer type 2 susceptibility protein [K08775]
  MUS81 (129548755): crossover junction endonuclease MUS81 isoform X1 [K08991; EC 3.1.22.-]
  SLX4 (129545321): structure-specific endonuclease subunit SLX4 isoform X1 [K10484]
  BRCA1 (129544459): breast cancer type 1 susceptibility protein isoform X1 [K10605; EC 2.3.2.27]
  FANCL (129540050): E3 ubiquitin-protein ligase FANCL [K10606; EC 2.3.2.27]
  RPA2 (129538273): replication protein A 32 kDa subunit isoform X1 [K10739]
  RPA3 (129552252): replication protein A 14 kDa subunit [K10740]
  RPA4 (129564351): LOW QUALITY PROTEIN: replication protein A 30 kDa subunit [K10741]
  ERCC4 (129545386): DNA repair endonuclease XPF [K10848; EC 3.1.-.-]
  ERCC1 (129546673): DNA excision repair protein ERCC-1 isoform X1 [K10849]
  PMS2 (129545744): mismatch repair endonuclease PMS2 isoform X1 [K10858]
  RAD51C (129539217): DNA repair protein RAD51 homolog 3 [K10870]
  EME1 (129544263): crossover junction endonuclease EME1 [K10882; EC 3.1.22.-]
  EME2 (129545235): probable crossover junction endonuclease EME2 isoform X1 [K10883]
  FANCA (129547150): Fanconi anemia group A protein isoform X1 [K10888]
  FANCB (129535104): Fanconi anemia group B protein [K10889]
  FANCC (129556987): Fanconi anemia group C protein [K10890]
  FANCD2 (129548063): Fanconi anemia group D2 protein [K10891]
  FANCE (129543495): Fanconi anemia group E protein [K10892]
  FANCF (129548554): Fanconi anemia group F protein [K10893]
  FANCG (129556778): Fanconi anemia group G protein isoform X1 [K10894]
  FANCI (129550280): Fanconi anemia group I protein isoform X1 [K10895]
  FANCM (129550557): Fanconi anemia group M protein isoform X1 [K10896]
  PALB2 (129545461): partner and localizer of BRCA2 isoform X1 [K10897]
  FAAP24 (129546905): Fanconi anemia core complex-associated protein 24 isoform X1 [K10898]
  129537861: LOW QUALITY PROTEIN: recQ-like DNA helicase BLM [K10901; EC 5.6.2.4]
  BLM (129550310): recQ-like DNA helicase BLM [K10901; EC 5.6.2.4]
  ATRIP (129547799): ATR-interacting protein isoform X1 [K10905]
  129554057: recQ-mediated genome instability protein 1 [K10990]
  RMI1 (129556971): recQ-mediated genome instability protein 1 isoform X1 [K10990]
  FAAP100 (129544617): Fanconi anemia core complex-associated protein 100 [K10993]
  TELO2 (129545228): telomere length regulation protein TEL2 homolog [K11137]
  CENPS (129551522): centromere protein S [K11511]
  USP1 (129541447): ubiquitin carboxyl-terminal hydrolase 1 [K11832; EC 3.4.19.12]
  UBE2T (129551176): ubiquitin-conjugating enzyme E2 T isoform X1 [K13960; EC 2.3.2.23]
  SLX1A (129545497): structure-specific endonuclease subunit SLX1 [K15078; EC 3.6.1.-]
  CENPX (129544592): centromere protein X [K15360]
  WDR48 (129548126): WD repeat-containing protein 48 [K15361]
  BRIP1 (129539423): Fanconi anemia group J protein [K15362; EC 5.6.2.3]
  FAN1 (129550371): fanconi-associated nuclease 1 isoform X1 [K15363; EC 3.1.21.-, 3.1.4.1]
  RMI2 (129545377): recQ-mediated genome instability protein 2 [K15365]
  129559273: recQ-mediated genome instability protein 2-like [K15365]
  POLN (129561553): DNA polymerase nu [K16618; EC 2.7.7.7]
